# Aqcoe2G274900 targets

Organism: Aquilegia coerulea
Source: PlantRegMap
Method: promoter scan with the factor's binding motif, no further support

Genes with the motif in their promoter (181):
Aqcoe0095s0001, Aqcoe0872s0002, Aqcoe1G030100, Aqcoe1G069100, Aqcoe1G084900, Aqcoe1G085000, Aqcoe1G102300, Aqcoe1G111100, Aqcoe1G130800, Aqcoe1G137300, Aqcoe1G147000, Aqcoe1G158100, Aqcoe1G164500, Aqcoe1G179200, Aqcoe1G182800, Aqcoe1G185200, Aqcoe1G209800, Aqcoe1G251900, Aqcoe1G258300, Aqcoe1G270700, Aqcoe1G289900, Aqcoe1G311200, Aqcoe1G378700, Aqcoe1G397800, Aqcoe1G402900,
Aqcoe1G411600, Aqcoe1G416200, Aqcoe1G421400, Aqcoe1G444000, Aqcoe1G446500, Aqcoe1G448900, Aqcoe1G449300, Aqcoe1G456000, Aqcoe2G015100, Aqcoe2G054100, Aqcoe2G088600, Aqcoe2G105200, Aqcoe2G109300, Aqcoe2G130700, Aqcoe2G190000, Aqcoe2G190100, Aqcoe2G194800, Aqcoe2G201400, Aqcoe2G235200, Aqcoe2G289800, Aqcoe2G290500, Aqcoe2G317800, Aqcoe2G325700, Aqcoe2G363700, Aqcoe2G375600,
Aqcoe3G006800, Aqcoe3G007000, Aqcoe3G007100, Aqcoe3G010900, Aqcoe3G018300, Aqcoe3G024800, Aqcoe3G045800, Aqcoe3G089400, Aqcoe3G094700, Aqcoe3G146000, Aqcoe3G150400, Aqcoe3G153600, Aqcoe3G157800, Aqcoe3G165000, Aqcoe3G182800, Aqcoe3G196000, Aqcoe3G213500, Aqcoe3G218200, Aqcoe3G238800, Aqcoe3G244400, Aqcoe3G251200, Aqcoe3G251300, Aqcoe3G277800, Aqcoe3G361200, Aqcoe3G362500,
Aqcoe3G365400, Aqcoe3G413900, Aqcoe3G414600, Aqcoe3G429700, Aqcoe3G435700, Aqcoe3G436000, Aqcoe4G000200, Aqcoe4G008500, Aqcoe4G013600, Aqcoe4G028400, Aqcoe4G040500, Aqcoe4G050700, Aqcoe4G115000, Aqcoe4G139600, Aqcoe4G157100, Aqcoe4G176000, Aqcoe4G181800, Aqcoe4G185200, Aqcoe4G199100, Aqcoe4G234500, Aqcoe4G250700, Aqcoe4G261600, Aqcoe4G281300, Aqcoe4G295300, Aqcoe4G295800,
Aqcoe5G002700, Aqcoe5G009100, Aqcoe5G020200, Aqcoe5G025600, Aqcoe5G045700, Aqcoe5G048300, Aqcoe5G083100, Aqcoe5G083200, Aqcoe5G103900, Aqcoe5G115200, Aqcoe5G124400, Aqcoe5G136400, Aqcoe5G140700, Aqcoe5G146200, Aqcoe5G155700, Aqcoe5G170900, Aqcoe5G171000, Aqcoe5G175100, Aqcoe5G207400, Aqcoe5G222900, Aqcoe5G239600, Aqcoe5G248000, Aqcoe5G248200, Aqcoe5G284500, Aqcoe5G285700,
Aqcoe5G301600, Aqcoe5G320600, Aqcoe5G333400, Aqcoe5G340500, Aqcoe5G355300, Aqcoe5G385500, Aqcoe5G419700, Aqcoe5G442500, Aqcoe5G443900, Aqcoe5G449400, Aqcoe5G473700, Aqcoe6G002900, Aqcoe6G010000, Aqcoe6G035100, Aqcoe6G038500, Aqcoe6G102100, Aqcoe6G121500, Aqcoe6G136600, Aqcoe6G145000, Aqcoe6G164000, Aqcoe6G165700, Aqcoe6G171400, Aqcoe6G187000, Aqcoe6G203900, Aqcoe6G249100,
Aqcoe6G294100, Aqcoe6G310100, Aqcoe6G313300, Aqcoe7G013600, Aqcoe7G014500, Aqcoe7G050000, Aqcoe7G053700, Aqcoe7G075000, Aqcoe7G102400, Aqcoe7G108800, Aqcoe7G118600, Aqcoe7G185200, Aqcoe7G202200, Aqcoe7G212900, Aqcoe7G235200, Aqcoe7G247000, Aqcoe7G260200, Aqcoe7G276100, Aqcoe7G276700, Aqcoe7G284300, Aqcoe7G299400, Aqcoe7G319500, Aqcoe7G326900, Aqcoe7G333400, Aqcoe7G348300,
Aqcoe7G352700, Aqcoe7G359900, Aqcoe7G386400, Aqcoe7G396400, Aqcoe7G401100, Aqcoe7G414200
